Nucleotide metabolism > deoxynucleotides > salvage pathway > thymidylate kinase
Chenopodium quinoa, MapMan bin assignment (MapMan store resource 546)

Identifier: 6.3.2.3
Parent bin: Nucleotide metabolism > deoxynucleotides > salvage pathway

Genes assigned to this bin (17):
aur62007665-ra, aur62033715-ra, aur62012870-ra, aur62042316-ra, aur62017642-ra, aur62020308-ra, aur62040722-ra, aur62012113-ra, aur62036945-ra, aur62003275-ra, aur62043688-ra, aur62022230-ra, aur62025775-ra, aur62041023-ra, aur62034396-ra, aur62042988-ra, aur62040396-ra
